L-tryptophan biosynthesis in Succiniclasticum ruminis DSM 9236

Class: Amino-acid biosynthesis. Proteins placed by automatic annotation (unreviewed entries).

Sub-pathway: L-tryptophan from chorismate
Step 2 of 5: anthranilate phosphoribosyltransferase (EC 2.4.2.18). Genes: trpD (SAMN05216245_10621, A0A1I2AJL7)
  N-(5-phospho-beta-D-ribosyl)anthranilate + diphosphate = 5-phospho-alpha-D-ribose 1-diphosphate + anthranilate [RHEA:11768]
Step 3 of 5: phosphoribosylanthranilate isomerase (EC 5.3.1.24). Genes: trpF (SAMN05216245_10623, A0A1I2AGV4)
  N-(5-phospho-beta-D-ribosyl)anthranilate = 1-(2-carboxyphenylamino)-1-deoxy-D-ribulose 5-phosphate [RHEA:21540]
Step 4 of 5: indole-3-glycerol-phosphate synthase (EC 4.1.1.48). Genes: trpC (SAMN05216245_10622, A0A1I2AGX3)
  1-(2-carboxyphenylamino)-1-deoxy-D-ribulose 5-phosphate + H(+) = (1S,2R)-1-C-(indol-3-yl)glycerol 3-phosphate + CO2 + H2O [RHEA:23476]
Step 5 of 5: tryptophan synthase (EC 4.2.1.20). Genes: trpA (SAMN05216245_10625, A0A1I2AHM9), trpB (SAMN05216245_10624, A0A1I2AJW7)
  (1S,2R)-1-C-(indol-3-yl)glycerol 3-phosphate + L-serine = D-glyceraldehyde 3-phosphate + L-tryptophan + H2O [RHEA:10532]
